KBase model GCF_000016605.1: Streptomycin biosynthesis
Organism: Metallosphaera sedula DSM 5348
6 reactions and 7 genes.
The model file names no subsystems; reactions are grouped by the subsystem or pathway that their identifiers have in BiGG, VMH, KEGG or MetaCyc, so a group may be only a fragment of its pathway.

1. dTTP:alpha-D-glucose-1-phosphate thymidylyltransferase, EC 2.7.7.24
   Glucose-1-phosphate + TTP ⇌ PPi + dTDPglucose  (cytosol)
   Genes: MSED_RS09430

2. dTDPglucose 4,6-hydro-lyase, EC 4.2.1.46
   dTDPglucose → H2O + dTDP-4-oxo-6-deoxy-D-glucose  (cytosol)
   Genes: MSED_RS09245 and rfbB

3. dTDP-4-dehydro-6-deoxy-D-glucose 3,5-epimerase, EC 5.1.3.13
   dTDP-4-oxo-6-deoxy-D-glucose ⇌ dTDP-4-oxo-L-rhamnose  (cytosol)
   Genes: rfbC

4. dTDP-6-deoxy-L-mannose:NADP+ 4-oxidoreductase, EC 1.1.1.133
   NADP + dTDP-rhamnose ⇌ NADPH + H+ + dTDP-4-oxo-L-rhamnose  (cytosol)
   Genes: MSED_RS03740 and rfbD

5. 1D-myo-Inositol 3-phosphate phosphohydrolase, EC 3.1.3.25
   H2O + Inositol 3-phosphate → Phosphate + L-Inositol  (cytosol)
   Genes: MSED_RS03225

6. ATP:D-glucose 6-phosphotransferase, EC 2.7.1.1, 2.7.1.2
   ATP + D-Glucose → ADP + H+ + D-glucose-6-phosphate  (cytosol)